Glycerophospholipid metabolism in Pseudoclavibacter endophyticus

Class: Membrane lipid metabolism. Proteins placed by automatic annotation (unreviewed entries).

Member: glycerol-3-phosphate dehydrogenase [NAD(P)(+)] (EC 1.1.1.94); glycerol-3-phosphate dehydrogenase (NAD(+)) (EC 1.1.1.8). Genes: gpsA (F8O04_03165, A0A6H9WMM5)
  sn-glycerol 3-phosphate + NAD(+) = dihydroxyacetone phosphate + NADH + H(+) [RHEA:11092]
  sn-glycerol 3-phosphate + NADP(+) = dihydroxyacetone phosphate + NADPH + H(+) [RHEA:11096]
